Protoporphyrin-IX biosynthesis in Pyrobaculum aerophilum str. IM2

Class: Porphyrin-containing compound metabolism. Proteins placed by automatic annotation (unreviewed entries).

Sub-pathway: coproporphyrinogen-III from 5-aminolevulinate
Step 1 of 4: porphobilinogen synthase (EC 4.2.1.24). Genes: PAE0583 (Q8ZYW5)
  2 5-aminolevulinate = porphobilinogen + 2 H2O + H(+) [RHEA:24064]
